Organism: Malus domestica
Source: MapMan bin assignment (PLAZA 5.0)

Genes assigned to this bin (2):
- MD06G1106300
- MD07G1148500

MapMan bin: Protein translocation > mitochondrion > inner mitochondrion membrane presequence-dependent insertion system > membrane insertase (Oxa1)
Identifier: 23.2.5.1
Parent bin: Protein translocation > mitochondrion > inner mitochondrion membrane presequence-dependent insertion system
